Pathway: Phosphonate and phosphinate metabolism - Sorex araneus (European shrew)
KEGG pathway sara00440
Organism: Sorex araneus (European shrew) (Eukaryotes > Animals > Mammals > Eulipotyphla)
Derived from the reference map by orthology, which does not show that the pathway is active here.
Class: Metabolism > Metabolism of other amino acids

Natural products containing carbon-phosphorous bonds, so-called C-P compounds, are derivatives of phosphonate and phosphinate with substitution of alkyl group for hydrogen of phosphorus-hydrogen bonds. C-P compounds have been found in many organisms, but only protists and bacteria, mostly Actinobacteria, have biosynthetic capacity. A common reaction in the biosynthetic pathway is C-P bond forming reaction from phosphoenolpyruvate (PEP) to phosphonopyruvate (PnPy) catalyzed by PEP phosphomutase. 2-Aminoethylphosphonate (AEP) is the most abundant C-P compound in the natural world. AEP derivatives include phosphonoprotein, phosphonoglycan, and phosphonolipid. Other known C-P compounds are bioactive substances used in medicine (antibiotics) and agriculture (herbicide) such as fosfomycin, FR-33289, rhizocticin, and bialaphos.

Reactions:
* 2-Aminoethylphosphonate => CMP-2-aminoethylphosphonate. CTP + 2-Aminoethylphosphonate <=> Diphosphate + CMP-2-aminoethylphosphonate (R04247, EC 2.7.7.14). Catalysed by ethanolamine-phosphate cytidylyltransferase: PCYT2 (101552144).
* CMP-2-aminoethylphosphonate => Diacylglyceryl-2-aminoethylphosphonate. CMP-2-aminoethylphosphonate + 1,2-Diacyl-sn-glycerol <=> CMP + Diacylglyceryl-2-aminoethylphosphonate (R04920, EC 2.7.8.1). Catalysed by ethanolaminephosphotransferase: SELENOI (101554692); choline/ethanolamine phosphotransferase: CEPT1 (101552233).
* N-Trimethyl-2-aminoethylphosphonate => CMP-N-trimethyl-2-aminoethylphosphonate. CTP + N-Trimethyl-2-aminoethylphosphonate <=> Diphosphate + CMP-N-trimethyl-2-aminoethylphosphonate (R02590, EC 2.7.7.15). Catalysed by choline-phosphate cytidylyltransferase: PCYT1A (101537502), PCYT1B (101539002).
* CMP-N-trimethyl-2-aminoethylphosphonate => Diacylglyceryl-N-trimethyl-2-aminoethylphosphonate. CMP-N-trimethyl-2-aminoethylphosphonate + 1,2-Diacyl-sn-glycerol <=> CMP + Diacylglyceryl-N-trimethyl-2-aminoethylphosphonate (R04922, EC 2.7.8.2). Catalysed by diacylglycerol cholinephosphotransferase: CHPT1 (101553135); choline/ethanolamine phosphotransferase: CEPT1.
